Tricarboxylic acid cycle in Cryobacterium tepidiphilum

Class: Carbohydrate metabolism. Proteins placed by automatic annotation (unreviewed entries).

Sub-pathway: succinyl-CoA from 2-oxoglutarate (dehydrogenase route)
Step 1 of 1: dihydrolipoyllysine-residue succinyltransferase (EC 2.3.1.61); oxoglutarate dehydrogenase (succinyl-transferring) (EC 1.2.4.2). Genes: EEJ31_12930 (A0A3M8KU25)
  N(6)-[(R)-dihydrolipoyl]-L-lysyl-[protein] + succinyl-CoA = N(6)-[(R)-S(8)-succinyldihydrolipoyl]-L-lysyl-[protein] + CoA [RHEA:15213]
  N(6)-[(R)-lipoyl]-L-lysyl-[protein] + 2-oxoglutarate + H(+) = N(6)-[(R)-S(8)-succinyldihydrolipoyl]-L-lysyl-[protein] + CO2 [RHEA:12188]

Sub-pathway: succinate from succinyl-CoA (ligase route)
Step 1 of 1: succinate--CoA ligase (ADP-forming) (EC 6.2.1.5); succinate--CoA ligase (GDP-forming) (EC 6.2.1.4). Genes: sucD (EEJ31_05405, A0A3M8LEM2), sucC (EEJ31_05400, A0A3M8LGZ8)
  succinate + ATP + CoA = succinyl-CoA + ADP + phosphate [RHEA:17661]
  GTP + succinate + CoA = succinyl-CoA + GDP + phosphate [RHEA:22120]

Sub-pathway: fumarate from succinate (eukaryal route)
Step 1 of 1: succinate dehydrogenase (EC 1.3.5.1). Genes: EEJ31_13655 (A0A3M8KSX5)
  a quinone + succinate = fumarate + a quinol [RHEA:40523]

Sub-pathway: (S)-malate from fumarate
Step 1 of 1: fumarate hydratase (EC 4.2.1.2). Genes: fumC (EEJ31_06075, A0A3M8LE14)
  (S)-malate = fumarate + H2O [RHEA:12460]

Sub-pathway: oxaloacetate from (S)-malate (quinone route)
Step 1 of 1: malate dehydrogenase (quinone) (EC 1.1.5.4). Genes: mqo (EEJ31_10585, A0A3M8L3B8)
  (S)-malate + a quinone = a quinol + oxaloacetate [RHEA:46012]

Sub-pathway: isocitrate from oxaloacetate
Step 1 of 2: citrate synthase (unknown stereospecificity) (EC 2.3.3.16); citrate (Si)-synthase (EC 2.3.3.1). Genes: EEJ31_06305 (A0A3M8LEI7), EEJ31_02190 (A0A3M8LNW1)
  oxaloacetate + acetyl-CoA + H2O = citrate + CoA + H(+) [RHEA:16845]
Step 2 of 2: aconitate hydratase (EC 4.2.1.3). Genes: acnA (EEJ31_02165, A0A3M8LNU1), acnA (EEJ31_04185, A0A3M8LQ45)
  citrate = D-threo-isocitrate [RHEA:10336]

Not placed at a step:
Other members. Genes: EEJ31_09100 (A0A3M8LBC9)
